Clusters of the STRING functional association network
Organism: Papaver somniferum

B3 domain-containing protein REM16-like, and Neprosin activation peptide: C5167_038027, C5167_017793, C5167_018887, C5167_013637, C5167_013334, C5167_013588, C5167_005692, C5167_023207, C5167_008121, C5167_032974, C5167_000163, C5167_000073, C5167_002117, C5167_045395, C5167_047065, C5167_047405, C5167_047875
B3 domain-containing protein REM16-like, and Neprosin activation peptide: C5167_017793, C5167_018887, C5167_013334, C5167_013588, C5167_005692, C5167_032974, C5167_000163, C5167_000073, C5167_002117, C5167_045395, C5167_047065, C5167_047875
Mixed, incl. Growth-regulating factor, and B3 domain-containing protein REM16-like: C5167_017793, C5167_018887, C5167_013334, C5167_013588, C5167_002117, C5167_045395, C5167_047065
Mixed, incl. Regulatory protein NPR, and Transcription factor TGA like domain: C5167_036858, C5167_037679, C5167_018162, C5167_017682, C5167_019307, C5167_018163, C5167_020268, C5167_020269, C5167_020248, C5167_020250, C5167_020449, C5167_020251, C5167_020252, C5167_020253, C5167_012404, C5167_014517, C5167_022308, C5167_006885, C5167_022132, C5167_025691, C5167_025083, C5167_007998, C5167_007995, C5167_008376, C5167_050300, C5167_000804, C5167_001714, C5167_001578, C5167_044432, C5167_045549, C5167_045790, C5167_045918
Mixed, incl. Regulatory protein NPR, and Regulatory protein NPR5/6: C5167_036858, C5167_018162, C5167_017682, C5167_019307, C5167_018163, C5167_020268, C5167_020248, C5167_020250, C5167_020252, C5167_020253, C5167_012404, C5167_022308, C5167_006885, C5167_022132, C5167_025691, C5167_025083, C5167_008376, C5167_050300, C5167_000804, C5167_001714, C5167_001578, C5167_045549, C5167_045790, C5167_045918
Regulatory protein NPR, central domain, and Transcription factor TGA like domain: C5167_036858, C5167_017682, C5167_020268, C5167_020250, C5167_012404, C5167_025691, C5167_008376, C5167_050300, C5167_000804, C5167_001714, C5167_001578, C5167_045549, C5167_045790
Regulatory protein NPR, central domain, and Transcription factor TGA like domain: C5167_017682, C5167_020268, C5167_020250, C5167_025691, C5167_008376, C5167_045549
Regulatory protein NPR, and GH3 family: C5167_019307, C5167_018163, C5167_020252, C5167_020253, C5167_025083
Mixed, incl. Venom allergen 5-like, and Barwin domain: C5167_036548, C5167_037413, C5167_037415, C5167_038469, C5167_040588, C5167_017447, C5167_017253, C5167_017445, C5167_019917, C5167_019906, C5167_020254, C5167_013276, C5167_013986, C5167_014878, C5167_004670, C5167_005256, C5167_004871, C5167_022172, C5167_008018, C5167_009133, C5167_009931, C5167_009921, C5167_010750, C5167_001908, MLO-20, C5167_044290, C5167_046450, C5167_045614, C5167_047573
Mixed, incl. Venom allergen 5-like, and Barwin domain: C5167_036548, C5167_037413, C5167_037415, C5167_040588, C5167_017447, C5167_017253, C5167_017445, C5167_019917, C5167_019906, C5167_020254, C5167_013276, C5167_014878, C5167_004670, C5167_005256, C5167_022172, C5167_008018, C5167_009931, C5167_009921, C5167_001908, C5167_044290, C5167_045614, C5167_047573
Mixed, incl. Barwin domain, and Venom allergen 5-like: C5167_037415, C5167_017447, C5167_017253, C5167_017445, C5167_019917, C5167_019906, C5167_013276, C5167_004670, C5167_008018, C5167_009921, C5167_001908, C5167_044290, C5167_045614, C5167_047573
Mixed, incl. Barwin domain, and Venom allergen 5-like: C5167_017447, C5167_017253, C5167_017445, C5167_004670, C5167_009921, C5167_045614, C5167_047573
Mixed, incl. 3-hydroxyisobutyrate dehydrogenase activity, and Thaumatin family: C5167_038469, C5167_013986, C5167_004871, C5167_009133, C5167_010750, MLO-20, C5167_046450
Mixed, incl. Uncharacterized protein At4g06598-like, and Protein storage vacuole membrane: C5167_037280, C5167_040905, C5167_019627, C5167_018786, C5167_012921, C5167_013467, C5167_005729, C5167_005998, C5167_006760, C5167_021943, C5167_022024, C5167_022506, C5167_006941, C5167_007059, C5167_006986, C5167_022045, C5167_022815, C5167_024425, C5167_009883, C5167_034900, C5167_048932, C5167_002836, C5167_042568, C5167_046837
Mixed, incl. Uncharacterized protein At4g06598-like, and Protein storage vacuole membrane: C5167_037280, C5167_040905, C5167_012921, C5167_013467, C5167_005729, C5167_006941, C5167_022045, C5167_022815, C5167_024425, C5167_009883, C5167_042568
Protein storage vacuole membrane, and Protein import into nucleus: C5167_040905, C5167_005729, C5167_022815, C5167_009883, C5167_042568
Mixed, incl. Domain of unknown function DUF1664, and Domain of unknown function DUF630: C5167_019627, C5167_018786, C5167_006760, C5167_021943, C5167_022024, C5167_007059, C5167_006986, C5167_034900, C5167_048932, C5167_002836, C5167_046837
Domain of unknown function DUF1664, and Uncharacterized protein At4g06598-like: C5167_018786, C5167_021943, C5167_007059, C5167_034900, C5167_048932
Anther development, and Seed dormancy control: C5167_006760, C5167_022024, C5167_006986, C5167_002836, C5167_046837
Mixed, incl. BRCA1-associated protein 2, and Nodulin-like: C5167_037842, C5167_037104, C5167_037653, C5167_039140, C5167_040667, C5167_041029, C5167_017767, C5167_018873, C5167_019529, C5167_011888, C5167_020867, C5167_021006, C5167_012765, C5167_012828, C5167_011843, C5167_012844, C5167_014931, C5167_005190, C5167_005882, C5167_023601, C5167_022633, C5167_024205, C5167_023606, C5167_023690, C5167_024548, C5167_025972, C5167_008531, C5167_010204, C5167_009434, C5167_010392, C5167_031454, C5167_034080, C5167_033078, C5167_035560, C5167_049227, C5167_046046, C5167_047694
Mixed, incl. BRCA1-associated protein 2, and Venom allergen 5-like: C5167_039140, C5167_040667, C5167_041029, C5167_018873, C5167_020867, C5167_012765, C5167_005190, C5167_024205, C5167_023690, C5167_024548, C5167_025972, C5167_008531, C5167_009434, C5167_034080, C5167_035560, C5167_049227
BRCA1-associated protein 2, and LysM domain receptor kinase CERK1/LYK3-like: C5167_039140, C5167_020867, C5167_012765, C5167_023690, C5167_024548, C5167_009434
Venom allergen 5-like, and PHO1, SPX domain: C5167_040667, C5167_041029, C5167_024205, C5167_025972, C5167_034080, C5167_035560
Mixed, incl. Nodulin-like, and WAT1-related protein: C5167_037842, C5167_037653, C5167_017767, C5167_011888, C5167_021006, C5167_012828, C5167_011843, C5167_012844, C5167_014931, C5167_005882, C5167_023601, C5167_022633, C5167_023606, C5167_010204, C5167_010392, C5167_046046, C5167_047694
Nodulin-like, and Integrin alpha, N-terminal: C5167_037842, C5167_037653, C5167_017767, C5167_011888, C5167_021006, C5167_023601, C5167_010204, C5167_010392, C5167_046046, C5167_047694
Integrin alpha, N-terminal, and Nodulin-like: C5167_037653, C5167_017767, C5167_011888, C5167_021006, C5167_010204
WAT1-related protein, and Pentacotripeptide-repeat region of PRORP: C5167_012828, C5167_011843, C5167_012844, C5167_005882, C5167_022633, C5167_023606
Mixed, incl. Potato inhibitor I family, and Phytocyanin: C5167_037038, C5167_040302, C5167_017783, C5167_017935, C5167_017357, C5167_019227, C5167_019514, C5167_019511, C5167_019621, C5167_019515, C5167_021019, C5167_021025, C5167_012550, C5167_014633, C5167_023518, C5167_023229, C5167_033281, C5167_032096, C5167_033141, C5167_032804, C5167_034915, C5167_035348, C5167_049308, C5167_050162, C5167_000173, C5167_050720, C5167_044111, C5167_043070, C5167_046641
Mixed, incl. Potato inhibitor I family, and Phytocyanin: C5167_037038, C5167_040302, C5167_017935, C5167_017357, C5167_019514, C5167_019511, C5167_019621, C5167_019515, C5167_012550, C5167_014633, C5167_023518, C5167_023229, C5167_033281, C5167_032096, C5167_033141, C5167_032804, C5167_034915, C5167_035348, C5167_049308, C5167_050162, C5167_000173, C5167_050720, C5167_044111, C5167_046641
Mixed, incl. Potato inhibitor I family, and Early nodulin 93 ENOD93 protein: C5167_037038, C5167_017935, C5167_017357, C5167_019511, C5167_019515, C5167_012550, C5167_014633, C5167_023518, C5167_023229, C5167_033281, C5167_050720
Mixed, incl. Early nodulin 93 ENOD93 protein, and Alpha/beta hydrolase family: C5167_037038, C5167_019515, C5167_012550, C5167_033281, C5167_050720
Mixed, incl. Cell killing, and Bet v I type allergen: C5167_017935, C5167_017357, C5167_014633, C5167_023518, C5167_023229
Mixed, incl. mRNA decay by 5 to 3 exoribonuclease, and Diphosphoinositol polyphosphate phosphohydrolase-like, NUDIX domain: C5167_038552, C5167_038938, C5167_040415, C5167_017319, C5167_018793, C5167_019061, C5167_019274, C5167_020753, C5167_004822, C5167_015693, C5167_005636, C5167_005326, C5167_006878, C5167_022897, C5167_007127, C5167_022152, C5167_023254, C5167_025273, C5167_009647, C5167_032148, C5167_032160, C5167_032344, C5167_033577, C5167_048317, C5167_035405, C5167_035372, C5167_049943, C5167_049176, C5167_049781, C5167_000431, C5167_001141, C5167_000995, C5167_002780, C5167_002545, C5167_003251, C5167_003378, C5167_043383, C5167_043155, C5167_042935, C5167_045545, C5167_046208, C5167_046325
Mixed, incl. mRNA decay by 5 to 3 exoribonuclease, and Diphosphoinositol polyphosphate phosphohydrolase-like, NUDIX domain: C5167_038552, C5167_038938, C5167_017319, C5167_019061, C5167_020753, C5167_004822, C5167_015693, C5167_005636, C5167_005326, C5167_006878, C5167_022897, C5167_007127, C5167_022152, C5167_023254, C5167_009647, C5167_032148, C5167_032160, C5167_032344, C5167_033577, C5167_048317, C5167_035405, C5167_035372, C5167_049943, C5167_049176, C5167_049781, C5167_000431, C5167_001141, C5167_000995, C5167_002780, C5167_002545, C5167_003251, C5167_003378, C5167_043383, C5167_042935, C5167_045545, C5167_046208, C5167_046325
Phytocyanin: C5167_032804, C5167_034915, C5167_035348, C5167_049308, C5167_000173
Plant peroxidase, and Leucine rich repeat N-terminal domain: C5167_017783, C5167_019227, C5167_021019, C5167_021025, C5167_043070
Mixed, incl. ER Quality Control Compartment (ERQC), and BCAS3 domain: C5167_037050, C5167_038047, C5167_038037, C5167_037070, C5167_038638, C5167_038056, C5167_039236, C5167_016889, C5167_016875, C5167_019178, C5167_012055, C5167_020839, C5167_012033, C5167_013763, C5167_014316, C5167_015140, C5167_015318, C5167_021706, C5167_021705, C5167_024278, C5167_024752, C5167_024471, C5167_024276, C5167_008543, C5167_009285, C5167_010597, C5167_010249, C5167_011023, C5167_011007, C5167_010580, C5167_010582, C5167_010591, C5167_032069, C5167_032043, C5167_000752, C5167_003152, C5167_043051, C5167_043875, C5167_044915, C5167_046658, C5167_047687, C5167_047816, C5167_047834
The RING-variant domain is a C4HC3 zinc-finger like motif found in a number of cellular and viral proteins. Some of these proteins have been shown both in vivo and in vitro to have ubiquitin E3 ligase activity., and Putative zinc- or iron-chelating domain: C5167_037050, C5167_038047, C5167_038037, C5167_038638, C5167_038056, C5167_016889, C5167_012055, C5167_012033, C5167_013763, C5167_024278, C5167_024752, C5167_024276, C5167_008543, C5167_010597, C5167_011023, C5167_010580, C5167_010582, C5167_010591, C5167_032069, C5167_032043, C5167_000752, C5167_046658
Mixed, incl. The RING-variant domain is a C4HC3 zinc-finger like motif found in a number of cellular and viral proteins. Some of these proteins have been shown both in vivo and in vitro to have ubiquitin E3 ligase activity., and Putative zinc- or iron-chelating domain: C5167_037050, C5167_038047, C5167_038037, C5167_038056, C5167_012055, C5167_012033, C5167_024278, C5167_024752, C5167_024276, C5167_008543, C5167_010597, C5167_011023, C5167_010580, C5167_032069, C5167_032043, C5167_000752, C5167_046658
Mixed, incl. Putative zinc- or iron-chelating domain, and S-locus glycoprotein domain: C5167_037050, C5167_012055, C5167_024278, C5167_024752, C5167_024276, C5167_008543, C5167_010597, C5167_011023, C5167_032069, C5167_032043, C5167_000752, C5167_046658
